Cofactor and Prosthetic Group Biosynthesis in Microbacterium trichothecenolyticum DSM 8608
Subsystem of EMBL GEMs Microbacterium trichothecenolyticum DSM 8608, a genome-scale metabolic model of Microbacterium trichothecenolyticum DSM 8608. It holds 106 reactions and 94 genes.
The model file names no subsystems; reactions are grouped by the subsystem or pathway that their identifiers have in BiGG, VMH, KEGG or MetaCyc, so a group may be only a fragment of its pathway.

- Apoprotein + CoA -> Acyl carrier protein + H+ + Adenosine 3',5'-bisphosphate in the cytosol. Acyl-carrier protein synthase (EC 2.7.8.7), encoded by WP_084695729.1.
- 4-amino-4-deoxychorismate -> 4-Aminobenzoate + H+ + Pyruvate in the cytosol. 4-aminobenzoate synthase (EC 4.1.3.38), encoded by WP_045298064.1 or WP_052676941.1.
- 4-Aminobenzoate + 6-hydroxymethyl-dihydropterin pyrophosphate -> Dihydropteroate + Diphosphate in the cytosol. Dihydropteroate synthase (EC 2.5.1.15), encoded by WP_045296430.1 or WP_084695535.1.
- ATP + Dihydropteroate + L-Glutamate -> ADP + 7,8-Dihydrofolate + H+ + Phosphate in the cytosol. Dihydrofolate synthase (EC 6.3.2.17), encoded by WP_045302751.1.
- 7,8-Dihydrofolate + H+ + NADPH <-> NADP+ + 5,6,7,8-Tetrahydrofolate in the cytosol. Dihydrofolate reductase (EC 1.5.1.3), encoded by WP_045297282.1.
- Glyceraldehyde 3-phosphate + H+ + Pyruvate -> CO2 + 1-deoxy-D-xylulose 5-phosphate in the cytosol. 1-deoxy-D-xylulose 5-phosphate synthase (EC 2.2.1.7), encoded by WP_045302577.1.
- 1-deoxy-D-xylulose 5-phosphate + H+ + NADPH -> 2-C-methyl-D-erythritol 4-phosphate + NADP+ in the cytosol. 1-deoxy-D-xylulose reductoisomerase (EC 1.1.1.267), encoded by WP_045296378.1.
- 2-C-methyl-D-erythritol 4-phosphate + CTP + H+ -> 4-(cytidine 5'-diphospho)-2-C-methyl-D-erythritol + Diphosphate in the cytosol. 2-C-methyl-D-erythritol 4-phosphate cytidylyltransferase (EC 2.7.7.60), no gene assigned.
- 4-(cytidine 5'-diphospho)-2-C-methyl-D-erythritol + ATP -> 2-phospho-4-(cytidine 5'-diphospho)-2-C-methyl-D-erythritol + ADP + H+ in the cytosol. 4-(cytidine 5'-diphospho)-2-C-methyl-D-erythritol kinase (EC 2.7.1.148), encoded by WP_045299852.1.
- 2-phospho-4-(cytidine 5'-diphospho)-2-C-methyl-D-erythritol -> 2-C-methyl-D-erythritol 2,4-cyclodiphosphate + CMP in the cytosol. 2-C-methyl-D-erythritol 2,4-cyclodiphosphate synthase (EC 4.6.1.12), encoded by WP_045298115.1.
- 2-C-methyl-D-erythritol 2,4-cyclodiphosphate + NADH -> 1-hydroxy-2-methyl-2-(E)-butenyl 4-diphosphate + H2O + NAD+ in the cytosol. 2C-methyl-D-erythritol 2,4 cyclodiphosphate dehydratase, encoded by WP_045296406.1.
- H+ + 1-hydroxy-2-methyl-2-(E)-butenyl 4-diphosphate + NADH -> Dimethylallyl diphosphate + H2O + NAD+ in the cytosol. 1-hydroxy-2-methyl-2-(E)-butenyl 4-diphosphate reductase (dmpp) (EC 1.17.1.2), encoded by WP_045296810.1 or WP_045298874.1.
- Dimethylallyl diphosphate + Isopentenyl diphosphate -> Geranyl diphosphate + Diphosphate in the cytosol. Dimethylallyltranstransferase (EC 2.5.1.1), encoded by WP_045296665.1 or WP_045296850.1 or WP_045299191.1.
- Geranyl diphosphate + Isopentenyl diphosphate -> Farnesyl diphosphate + Diphosphate in the cytosol. Geranyltranstransferase (EC 2.5.1.10), encoded by WP_045296665.1 or WP_045296739.1 or WP_045296850.1.
- Farnesyl diphosphate + 5 Isopentenyl diphosphate -> All-trans-Octaprenyl diphosphate + 5 Diphosphate in the cytosol. Octaprenyl pyrophosphate synthase (EC 2.5.1.90), encoded by WP_045296665.1.
- 1,4-Dihydroxy-2-naphthoate + All-trans-Octaprenyl diphosphate -> 2-Demethylmenaquinone 8 + CO2 + H+ + Diphosphate in the cytosol. 1,4-dihydroxy-2-naphthoate octaprenyltransferase, encoded by WP_045296646.1.
- 2-Demethylmenaquinone 8 + S-Adenosyl-L-methionine -> S-Adenosyl-L-homocysteine + H+ + Menaquinone 8 in the cytosol. S-adenosylmethione:2-demethylmenaquinone methyltransferase, encoded by WP_045299329.1.
- L-Aspartate + Menaquinone 8 -> H+ + Iminoaspartate + Menaquinol 8 in the cytosol. L-aspartate oxidase, encoded by WP_045296790.1.
- Dihydroxyacetone phosphate + Iminoaspartate -> 2 H2O + Phosphate + Quinolinate in the cytosol. Quinolinate synthase (EC 2.5.1.72), encoded by WP_045296791.1.
- 2 H+ + 5-Phospho-alpha-D-ribose 1-diphosphate + Quinolinate -> CO2 + Nicotinate D-ribonucleotide + Diphosphate in the cytosol. Nicotinate-nucleotide diphosphorylase (carboxylating) (EC 2.4.2.19), encoded by WP_045296789.1.
- Isopentenyl diphosphate <-> Dimethylallyl diphosphate in the cytosol. Isopentenyl-diphosphate D-isomerase (EC 5.3.3.2), encoded by WP_045296852.1.
- H+ + 1-hydroxy-2-methyl-2-(E)-butenyl 4-diphosphate + NADH -> H2O + Isopentenyl diphosphate + NAD+ in the cytosol. 1-hydroxy-2-methyl-2-(E)-butenyl 4-diphosphate reductase (ipdp) (EC 1.17.1.2), encoded by WP_045296810.1 or WP_045298874.1.
- L-Aspartate + H+ -> Beta-Alanine + CO2 in the cytosol. Aspartate 1-decarboxylase (EC 4.1.1.15), encoded by WP_045297247.1 or WP_045299221.1.
- Beta-Alanine + ATP + (R)-Pantoate -> AMP + H+ + (R)-Pantothenate + Diphosphate in the cytosol. Pantothenate synthase (EC 6.3.2.1), encoded by WP_045296436.1 or WP_045301244.1.
- ATP + (R)-Pantothenate -> D-4'-Phosphopantothenate + ADP + H+ in the cytosol. Pantothenate kinase (EC 2.7.1.33), encoded by WP_045301592.1.
- D-4'-Phosphopantothenate + CTP + L-Cysteine -> N-((R)-4-Phosphopantothenoyl)-L-cysteine + CMP + H+ + Diphosphate in the cytosol. Phosphopantothenate-cysteine ligase (EC 6.3.2.5), encoded by WP_045297358.1.
- N-((R)-4-Phosphopantothenoyl)-L-cysteine + H+ -> CO2 + Pantetheine 4'-phosphate in the cytosol. Phosphopantothenoylcysteine decarboxylase (EC 4.1.1.36), encoded by WP_045297358.1.
- ATP + H+ + Pantetheine 4'-phosphate -> Dephospho-CoA + Diphosphate in the cytosol. Pantetheine-phosphate adenylyltransferase (EC 2.7.7.3), encoded by WP_045297915.1.
- ATP + Dephospho-CoA -> ADP + CoA + H+ in the cytosol. Dephospho-CoA kinase (EC 2.7.1.24), encoded by WP_045298863.1.
- L-Aspartate + Ubiquinone-8 -> H+ + Iminoaspartate + Ubiquinol-8 in the cytosol. L-aspartate oxidase, encoded by WP_045296790.1.
- L-Aspartate + Fumarate -> H+ + Iminoaspartate + Succinate in the cytosol. L-aspartate oxidase (EC 1.5.99), encoded by WP_045296790.1.
- L-Aspartate + O2 -> H+ + Hydrogen peroxide + Iminoaspartate in the cytosol. L-aspartate oxidase (EC 1.4.3.16), encoded by WP_045296790.1.
- D-Ribulose 5-phosphate -> 3,4-dihydroxy-2-butanone 4-phosphate + Formate + H+ in the cytosol. 3,4-Dihydroxy-2-butanone-4-phosphate synthase (EC 4.1.99.12), encoded by WP_045300925.1.
- 4-(1-D-Ribitylamino)-5-aminouracil + 3,4-dihydroxy-2-butanone 4-phosphate -> 6,7-Dimethyl-8-(1-D-ribityl)lumazine + 2 H2O + Phosphate in the cytosol. Riboflavin synthase (EC 2.5.1.78), encoded by WP_045300923.1 and WP_045300927.1.
- 2 6,7-Dimethyl-8-(1-D-ribityl)lumazine -> 4-(1-D-Ribitylamino)-5-aminouracil + Riboflavin in the cytosol. Riboflavin synthase (EC 2.5.1.9), encoded by WP_045300923.1 and WP_045300927.1.
- ATP + Riboflavin -> ADP + FMN + H+ in the cytosol. Riboflavin kinase (EC 2.7.1.26), encoded by WP_045296343.1 or WP_045302366.1.
- ATP + FMN + H+ -> FAD + Diphosphate in the cytosol. FMN adenylyltransferase (EC 2.7.7.2), encoded by WP_045296343.1.
- FMN + H+ + NADH -> Reduced FMN + NAD+ in the cytosol. FMN reductase (EC 1.5.1.42), encoded by WP_045297311.1 or WP_045301222.1 or WP_045301300.1 or WP_045301427.1.
- FMN + H+ + NADPH -> Reduced FMN + NADP+ in the cytosol. FMN reductase (EC 1.5.1.39), encoded by WP_045297311.1 or WP_045301222.1 or WP_045301427.1.
- ATP + 1-deoxy-D-xylulose -> ADP + 1-deoxy-D-xylulose 5-phosphate + H+ in the cytosol. 1-Deoxy-D-xylulose kinase (EC 2.7.1), encoded by WP_045301328.1.
- D-Erythrose 4-phosphate + H2O + NAD+ <-> 4-Phospho-D-erythronate + 2 H+ + NADH in the cytosol. Erythrose 4-phosphate dehydrogenase (EC 1.2.1.72), no gene assigned.
- 4-Phospho-D-erythronate + NAD+ <-> H+ + NADH + 2-Oxo-3-hydroxy-4-phosphobutanoate in the cytosol. Erythronate 4-phosphate (4per) dehydrogenase (EC 1.1.1.290), no gene assigned.
- L-Glutamate + 2-Oxo-3-hydroxy-4-phosphobutanoate <-> 2-Oxoglutarate + O-Phospho-4-hydroxy-L-threonine in the cytosol. O-Phospho-4-hydroxy-L-threonine:2-oxoglutarate aminotransferase (EC 2.6.1.52), encoded by WP_045298197.1.
- 2-Oxoglutarate + H+ + Thiamine diphosphate -> CO2 + Succinate semialdehyde-thiamin diphosphate anion in the cytosol. 2-oxoglutarate decarboxylase (EC 4.1.1.71), encoded by WP_045296649.1.
- Isochorismate + Succinate semialdehyde-thiamin diphosphate anion -> 2-Succinyl-6-hydroxy-2,4-cyclohexadiene-1-carboxylate + Pyruvate + Thiamine diphosphate in the cytosol. 2-succinyl-6-hydroxy-2,4-cyclohexadiene 1-carboxylate synthase, encoded by WP_045296649.1.
- 2-Succinyl-6-hydroxy-2,4-cyclohexadiene-1-carboxylate -> H2O + O-Succinylbenzoate in the cytosol. O-succinylbenzoate-CoA synthase (EC 4.2.1.113), encoded by WP_045296485.1 or WP_045298542.1.
- ATP + CoA + O-Succinylbenzoate -> AMP + Diphosphate + O-Succinylbenzoyl-CoA in the cytosol. O-succinylbenzoate-CoA ligase (EC 6.2.1.26), encoded by WP_045296644.1.
- O-Succinylbenzoyl-CoA -> CoA + 1,4-Dihydroxy-2-naphthoate in the cytosol. Naphthoate synthase (EC 4.1.3.36), encoded by WP_045296643.1.
- H2O + O-Phospho-4-hydroxy-L-threonine -> 4-Hydroxy-L-threonine + Phosphate in the cytosol. 4-Hydroxy-L-threonine synthase (EC 4.2.3.1), encoded by WP_045297513.1.
- FAD + H+ + NADH -> FADH2 + NAD+ in the cytosol. FAD reductase (EC 1.5.1.45), encoded by WP_045300118.1.
- Oxidized glutathione + H+ + NADPH <-> 2 Reduced glutathione + NADP+ in the cytosol. Glutathione oxidoreductase (EC 1.8.1.7), no gene assigned.
- Formaldehyde + Reduced glutathione <-> Hydroxymethylglutathione in the cytosol. Formaldehyde glutathione ligase (spontaneous) (EC 4.4.1.22), spontaneous (no gene).
- Hydroxymethylglutathione + NAD+ <-> S-Formylglutathione + H+ + NADH in the cytosol. Formaldehyde dehydrogenase (EC 1.1.1, 1.1.1.284), encoded by WP_045299542.1.
- S-Formylglutathione + H2O -> Formate + Reduced glutathione + H+ in the cytosol. S-Formylglutathione hydralase (EC 3.1.2.12), no gene assigned.
- GTP + H2O -> 2-Amino-4-hydroxy-6-(erythro-1,2,3-trihydroxypropyl)dihydropteridine triphosphate + Formate + H+ in the cytosol. GTP cyclohydrolase I (EC 3.5.4.16), encoded by WP_045296428.1.
- 2-Amino-4-hydroxy-6-(erythro-1,2,3-trihydroxypropyl)dihydropteridine triphosphate + H2O -> Dihydroneopterin monophosphate + H+ + Diphosphate in the cytosol. Dihydroneopterin triphosphate pyrophosphatase (EC 3.6.1.67), encoded by WP_045297059.1 or WP_045297669.1 or WP_045297988.1 or WP_045298946.1 or WP_045299227.1 or WP_084695622.1.
- Dihydroneopterin monophosphate + H2O -> Dihydroneopterin + Phosphate in the cytosol. Dihydroneopterin monophosphate dephosphorylase (EC 3.6.1.-), encoded by WP_045297059.1 or WP_045297669.1.
- Dihydroneopterin <-> 6-hydroxymethyl dihydropterin + Glycolaldehyde in the cytosol. Dihydroneopterin aldolase reversible (EC 4.1.2.25), encoded by WP_045296432.1.
- 6-hydroxymethyl dihydropterin + ATP -> 6-hydroxymethyl-dihydropterin pyrophosphate + AMP + H+ in the cytosol. 6-hydroxymethyl-dihydropterin pyrophosphokinase (EC 2.7.6.3), encoded by WP_084695398.1.
- GTP + 3 H2O -> 2,5-Diamino-6-(ribosylamino)-4-(3H)-pyrimidinone 5'-phosphate + Formate + 2 H+ + Diphosphate in the cytosol. GTP cyclohydrolase II (25drapp) (EC 3.5.4.25), encoded by WP_045300925.1.
- 2,5-Diamino-6-(ribosylamino)-4-(3H)-pyrimidinone 5'-phosphate + H+ + H2O -> 5-Amino-6-(5'-phosphoribosylamino)uracil + Ammonium in the cytosol. Diaminohydroxyphosphoribosylaminopryrimidine deaminase (25drapp) (EC 3.5.4.26), encoded by WP_045300930.1.
- 5-Amino-6-(5'-phosphoribosylamino)uracil + H+ + NADPH -> 5-Amino-6-(5'-phosphoribitylamino)uracil + NADP+ in the cytosol. 5-amino-6-(5-phosphoribosylamino)uracil reductase (EC 1.1.1.193), encoded by WP_045298168.1.
- 5-Amino-6-(5'-phosphoribitylamino)uracil + H2O -> 4-(1-D-Ribitylamino)-5-aminouracil + Phosphate in the cytosol. Pyrimidine phosphatase (EC 3.1.3.-), no gene assigned.
- ATP + GTP -> AMP + Guanosine 3'-diphosphate 5'-triphosphate + H+ in the cytosol. GTP diphosphokinase (EC 2.7.6.5), encoded by WP_045301335.1 or WP_045302531.1.
- Guanosine 3'-diphosphate 5'-triphosphate + H2O -> GTP + Diphosphate in the cytosol. Guanosine 3'-diphosphate 5'-triphosphate 3'-diphosphatase (EC 3.1.7.2), no gene assigned.
- 4-Methyl-5-(2-hydroxyethyl)-thiazole + ATP -> 4-Methyl-5-(2-phosphoethyl)-thiazole + ADP + H+ in the cytosol. Hydroxyethylthiazole kinase (EC 2.7.1.50), encoded by WP_045300118.1.
- 2-Methyl-4-amino-5-hydroxymethylpyrimidine diphosphate + 4-Methyl-5-(2-phosphoethyl)-thiazole + H+ -> Diphosphate + Thiamin monophosphate in the cytosol. Thiamine-phosphate diphosphorylase (EC 2.5.1.3), no gene assigned.
- ATP + Thiamin monophosphate -> ADP + Thiamine diphosphate in the cytosol. Thiamine-phosphate kinase (EC 2.7.4.16), encoded by WP_045298006.1.
- 4-Amino-5-hydroxymethyl-2-methylpyrimidine + ATP -> 4-Amino-2-methyl-5-phosphomethylpyrimidine + ADP + H+ in the cytosol. Hydroxymethylpyrimidine kinase (ATP) (EC 2.7.1.49), encoded by WP_045302906.1.
- 4-Amino-2-methyl-5-phosphomethylpyrimidine + ATP -> 2-Methyl-4-amino-5-hydroxymethylpyrimidine diphosphate + ADP in the cytosol. Phosphomethylpyrimidine kinase (EC 2.7.4.7), no gene assigned.
- 2-Methyl-4-amino-5-hydroxymethylpyrimidine diphosphate + H2O -> 4-Amino-2-methyl-5-phosphomethylpyrimidine + H+ + Phosphate in the cytosol. 2-Methyl-4-amino-5-hydroxymethylpyrimidine diphosphatase, encoded by WP_084695540.1.
- Chorismate <-> Isochorismate in the cytosol. Isochorismate synthase (EC 5.4.4.2), encoded by WP_084695417.1.
- H2O + Isochorismate -> 2,3-Dihydro-2,3-dihydroxybenzoate + Pyruvate in the cytosol. Isochorismatase (EC 3.3.2.1), no gene assigned.
- 2,3-Dihydro-2,3-dihydroxybenzoate + NAD+ <-> 2,3-Dihydroxybenzoate + H+ + NADH in the cytosol. 2,3-dihydro-2,3-dihydroxybenzoate dehydrogenase (EC 1.3.1.28), encoded by WP_045302354.1.
- 2,3-Dihydroxybenzoate + ATP + H+ -> (2,3-Dihydroxybenzoyl)adenylate + Diphosphate in the cytosol. 2,3-dihydroxybenzoate adenylate synthase (EC 2.7.7.58), no gene assigned.
- 3 (2,3-Dihydroxybenzoyl)adenylate + 3 L-seryl-AMP -> 6 AMP + Enterochelin + 6 H+ in the cytosol. Enterochelin synthase, no gene assigned.
- 3-Methyl-2-oxobutanoate + H2O + 5,10-Methylenetetrahydrofolate -> 2-Dehydropantoate + 5,6,7,8-Tetrahydrofolate in the cytosol. 3-methyl-2-oxobutanoate hydroxymethyltransferase (EC 2.1.2.11), encoded by WP_045301246.1.
- 2-Dehydropantoate + H+ + NADPH -> NADP+ + (R)-Pantoate in the cytosol. 2-dehydropantoate 2-reductase (EC 1.1.1.169), encoded by WP_045297960.1.
- H2O + NAD+ -> AMP + 2 H+ + NMN in the cytosol. NAD diphosphatase (EC 3.6.1.9), encoded by WP_045296839.1 or WP_084695505.1.
- H2O + NMN -> H+ + Nicotinamide + Alpha-D-Ribose 5-phosphate in the cytosol. NMN nucleosidase (EC 3.2.2.14), no gene assigned.
- H2O + Nicotinamide -> Nicotinate + Ammonium in the cytosol. Nicotinamidase (EC 3.5.1.19), encoded by WP_045298040.1 or WP_045301366.1.
- ATP + H2O + Nicotinate + 5-Phospho-alpha-D-ribose 1-diphosphate -> ADP + Nicotinate D-ribonucleotide + Phosphate + Diphosphate in the cytosol. Nicotinic acid mononucleotide pyrophosphorylase (EC 6.3.4.21), encoded by WP_045296871.1.
- ATP + NAD+ -> ADP + H+ + NADP+ in the cytosol. NAD kinase (EC 2.7.1.23), encoded by WP_045299153.1.
- ATP + N Ribosylnicotinamide C11H15N2O5 -> ADP + H+ + NMN in the cytosol. Ribosylnicotinamide kinase (EC 2.7.1.22), encoded by WP_045299978.1.
- ATP + H+ + L-Serine <-> Diphosphate + L-seryl-AMP in the cytosol. (L-seryl)adenylate synthase, encoded by WP_045298079.1.
- ATP + Thiamin -> ADP + H+ + Thiamin monophosphate in the cytosol. Thiamine kinase (EC 2.7.1.89), no gene assigned.
- Coproporphyrinogen III + 2 H+ + O2 -> 2 CO2 + 2 H2O + Protoporphyrinogen IX in the cytosol. Coproporphyrinogen oxidase (O2 required) (EC 1.3.3.3), encoded by WP_045302692.1.
- 1.5 O2 + Protoporphyrinogen IX -> 3 H2O + Protoporphyrin in the cytosol. Protoporphyrinogen oxidase (aerobic) (EC 1.3.3.4), encoded by WP_045297523.1 or WP_045300014.1 or WP_045300401.1.
- Fe2+ + Protoporphyrin -> 2 H+ + Protoheme in the cytosol. Ferrochelatase (EC 4.99.1.1), encoded by WP_084695784.1.
- L-Glutamate 1-semialdehyde <-> 5-Amino-4-oxopentanoate in the cytosol. Glutamate-1-semialdehyde aminotransferase (EC 5.4.3.8), encoded by WP_045300019.1.
- 2 5-Amino-4-oxopentanoate -> H+ + 2 H2O + Porphobilinogen in the cytosol. Porphobilinogen synthase (EC 4.2.1.24), encoded by WP_084695634.1.
- H2O + 4 Porphobilinogen -> Hydroxymethylbilane + 4 Ammonium in the cytosol. Hydroxymethylbilane synthase (EC 4.3.1.8), encoded by WP_045300017.1.
- Hydroxymethylbilane -> H2O + Uroporphyrinogen III in the cytosol. Uroporphyrinogen-III synthase (EC 4.2.1.75), encoded by WP_045298499.1 or WP_045299412.1.
- 2 S-Adenosyl-L-methionine + Uroporphyrinogen III -> 2 S-Adenosyl-L-homocysteine + Dihydrosirohydrochlorin + H+ in the cytosol. Uroporphyrinogen methyltransferase (EC 2.1.1.107), encoded by WP_045297896.1 or WP_045299412.1.
- Dihydrosirohydrochlorin + NAD+ -> H+ + NADH + Sirohydrochlorin in the cytosol. Sirohydrochlorin dehydrogenase (NAD) (EC 1.3.1.76), encoded by WP_045297896.1.
- Fe2+ + Sirohydrochlorin -> 3 H+ + Siroheme in the cytosol. Sirohydrochlorin ferrochelatase (EC 4.99.1.4), encoded by WP_045297896.1.
- Dihydrosirohydrochlorin + NAD+ -> H+ + NADH + Sirohydrochlorin 2 in the cytosol. SHCHD3, encoded by WP_045297896.1.
- 4 H+ + Uroporphyrinogen III -> 4 CO2 + Coproporphyrinogen III in the cytosol. Uroporphyrinogen decarboxylase (uroporphyrinogen III) (EC 4.1.1.37), encoded by WP_045300012.1.
- L-Glutamyl-tRNA(Glu) + H+ + NADPH -> L-Glutamate 1-semialdehyde + NADP+ + TRNA (Glu) in the cytosol. Glutamyl-tRNA reductase (EC 1.2.1.70), encoded by WP_045300010.1.
- ATP + L-Glutamate + TRNA (Glu) -> AMP + L-Glutamyl-tRNA(Glu) + Diphosphate in the cytosol. Glutamyl-tRNA synthetase (EC 6.1.1.24), no gene assigned.
- H2O + Pyridoxamine 5'-phosphate -> Phosphate + Pyridoxamine in the cytosol. Hypothetical enyme (EC 3.1.3.74), encoded by WP_045299277.1.
- ATP + Pyridoxamine -> ADP + H+ + Pyridoxamine 5'-phosphate in the cytosol. Pyridoxamine kinase (EC 2.7.1.35), encoded by WP_045302906.1.
- H2O + Pyridoxine 5'-phosphate -> Phosphate + Pyridoxine in the cytosol. Pyridoxine 5-phosphate phosphatase (EC 3.1.3.74), encoded by WP_045297839.1 or WP_045299277.1 or WP_045302906.1 or WP_084695540.1.
- ATP + Pyridoxine -> ADP + H+ + Pyridoxine 5'-phosphate in the cytosol. Pyridoxine kinase (EC 2.7.1.35), encoded by WP_045302906.1.
- ATP + Pyridoxal -> ADP + H+ + Pyridoxal 5'-phosphate in the cytosol. Pyridoxal kinase (EC 2.7.1.35), encoded by WP_045302906.1.
- H2O + Pyridoxal 5'-phosphate -> Phosphate + Pyridoxal in the cytosol. Pyridoxal 5-phosphate phosphatase (EC 3.1.3.74), encoded by WP_045297839.1 or WP_045299277.1 or WP_045302906.1 or WP_084695540.1.